L-valine biosynthesis in Pseudooceanicola albus

Class: Amino-acid biosynthesis. Proteins placed by automatic annotation (unreviewed entries).

Sub-pathway: L-valine from pyruvate
Step 1 of 4: acetolactate synthase (EC 2.2.1.6). Genes: ilvN (GR170_03805, A0A6L7G0E1), GR170_03800 (A0A6L7G0P9)
  2 pyruvate + H(+) = (2S)-2-acetolactate + CO2 [RHEA:25249]
Step 2 of 4: ketol-acid reductoisomerase (NADP(+)) (EC 1.1.1.86); ketol-acid reductoisomerase [NAD(P)(+)] (EC 1.1.1.383). Genes: ilvC (GR170_14370, A0A6L7G6A5)
  (2R)-2,3-dihydroxy-3-methylbutanoate + NADP(+) = (2S)-2-acetolactate + NADPH + H(+) [RHEA:22068]
  (2R,3R)-2,3-dihydroxy-3-methylpentanoate + NADP(+) = (S)-2-ethyl-2-hydroxy-3-oxobutanoate + NADPH + H(+) [RHEA:13493]
Step 3 of 4: dihydroxy-acid dehydratase (EC 4.2.1.9). Genes: ilvD (GR170_15050, A0A6L7G5I9)
  (2R,3R)-2,3-dihydroxy-3-methylpentanoate = (S)-3-methyl-2-oxopentanoate + H2O [RHEA:27694]
  (2R)-2,3-dihydroxy-3-methylbutanoate = 3-methyl-2-oxobutanoate + H2O [RHEA:24809]
Step 4 of 4: branched-chain-amino-acid transaminase (EC 2.6.1.42). Genes: ilvE (GR170_02320, A0A6L7FZX4)
  L-isoleucine + 2-oxoglutarate = (S)-3-methyl-2-oxopentanoate + L-glutamate [RHEA:24801]
  L-leucine + 2-oxoglutarate = 4-methyl-2-oxopentanoate + L-glutamate [RHEA:18321]
  L-valine + 2-oxoglutarate = 3-methyl-2-oxobutanoate + L-glutamate [RHEA:24813]
